# beta-Alanine metabolism - Luteimicrobium xylanilyticum
KEGG pathway lxl00410
Organism: Luteimicrobium xylanilyticum (Prokaryotes > Bacteria > Actinomycetota > Luteimicrobium)
Derived from the reference map by orthology, which does not show that the pathway is active here.
Class: Metabolism > Metabolism of other amino acids

## Reactions
  Propanoyl-CoA <=> Propenoyl-CoA. Propanoyl-CoA + Oxygen <=> Propenoyl-CoA + Hydrogen peroxide (R12356, EC 1.3.3.6). Catalysed by acyl-CoA oxidase: KDY119_03202.
  beta-Alanine <=> 3-Oxopropanoate. beta-Alanine + 2-Oxoglutarate <=> 3-Oxopropanoate + L-Glutamate (R00908, EC 2.6.1.55). Catalysed by taurine---2-oxoglutarate transaminase: KDY119_01336.
  beta-Alanine => Pantothenate. ATP + (R)-Pantoate + beta-Alanine <=> AMP + Diphosphate + Pantothenate (R02473, EC 6.3.2.1). Catalysed by pantoate--beta-alanine ligase: panC (KDY119_00600).
  L-Aspartate => beta-Alanine. L-Aspartate <=> beta-Alanine + CO2 (R00489, EC 4.1.1.11, 4.1.1.15). Catalysed by aspartate 1-decarboxylase: panD (KDY119_00601); glutamate decarboxylase: gadB (KDY119_00217).
  5,6-Dihydrouracil <=> 3-Ureidopropionate. 5,6-Dihydrouracil + H2O <=> 3-Ureidopropionate (R02269, EC 3.5.2.2). Catalysed by dihydropyrimidinase: dpyS (KDY119_01342).
  3-Ureidopropionate <=> beta-Alanine. 3-Ureidopropionate + H2O <=> beta-Alanine + CO2 + Ammonia (R00905, EC 3.5.1.6). Catalysed by beta-ureidopropionase: upb1 (KDY119_01343); beta-ureidopropionase / N-carbamoyl-L-amino-acid hydrolase: pydC (KDY119_00088).
